Histidine metabolism in Nitrincola lacisaponensis 4CA
Subsystem of EMBL GEMs Nitrincola lacisaponensis 4CA, a genome-scale metabolic model of Nitrincola lacisaponensis 4CA. It holds 16 reactions and 17 genes.
The model file names no subsystems; reactions are grouped by the subsystem or pathway that their identifiers have in BiGG, VMH, KEGG or MetaCyc, so a group may be only a fragment of its pathway.

reaction | equation | compartment | EC | gene rule | PMID
Allantoate amidinohydrolase  reversible | Allantoate + H2O ⇌ (-)-Ureidoglycolate + Urea | cytosol | 3.5.3.4 | WP_036545377.1 | -
N-Formyl-L-glutamate amidohydrolase | H2O + N-Formyl-L-glutamate → Formate + L-Glutamate + 2 H+ | cytosol | 3.5.1.68 | WP_036542889.1 | -
Histidinol-phosphate transaminase | L-Glutamate + 3-(Imidazol-4-yl)-2-oxopropyl phosphate → 2-Oxoglutarate + L-Histidinol phosphate | cytosol | 2.6.1.9 | WP_036548022.1 | -
Histidinol-phosphatase | H2O + L-Histidinol phosphate → L-Histidinol + Phosphate | cytosol | 3.1.3.15 | - | -
Histidinol dehydrogenase | H2O + L-Histidinol + 2 NAD+ → 3 H+ + L-Histidine + 2 NADH | cytosol | 1.1.1.23 | WP_036545210.1 | -
Histidase r | L-Histidine → Ammonium + Urocanate | cytosol | 4.3.1.3 | WP_036542289.1 | -
Urocanase | H2O + Urocanate → 4-Imidazolone-5-propanoate | cytosol | 4.2.1.49 | WP_036542286.1 | -
Imidazolonepropionase | H2O + 4-Imidazolone-5-propanoate → H+ + N-Formimidoyl-L-glutamate | cytosol | 3.5.2.7 | WP_036542283.1 | -
Formimidoylglutamase | H+ + H2O + N-Formimidoyl-L-glutamate → L-Glutamate + Formamide | cytosol | 3.5.3.8 | WP_051632421.1 | -
Phosphoribosylpyrophosphate synthetase | ATP + Alpha-D-Ribose 5-phosphate ⇌ AMP + H+ + 5-Phospho-alpha-D-ribose 1-diphosphate | cytosol | 2.7.6.1 | WP_036544993.1 or WP_036545470.1 | -
ATP phosphoribosyltransferase | ATP + 5-Phospho-alpha-D-ribose 1-diphosphate → Diphosphate + 1-(5-Phosphoribosyl)-ATP | cytosol | 2.4.2.17 | WP_036545208.1 | -
Phosphoribosyl-ATP pyrophosphatase | H2O + 1-(5-Phosphoribosyl)-ATP → H+ + Diphosphate + 1-(5-Phosphoribosyl)-AMP | cytosol | 3.6.1.31 | WP_036549304.1 | -
Phosphoribosyl-AMP cyclohydrolase | H2O + 1-(5-Phosphoribosyl)-AMP → 1-(5-Phosphoribosyl)-5-[(5-phosphoribosylamino)methylideneamino]imidazole-4-carboxamide | cytosol | 3.5.4.19 | WP_036549307.1 | -
1-(5-phosphoribosyl)-5-[(5-phosphoribosylamino)methylideneamino)imidazole-4-carboxamide isomerase | 1-(5-Phosphoribosyl)-5-[(5-phosphoribosylamino)methylideneamino]imidazole-4-carboxamide ⇌ 5-[(5-phospho-1-deoxyribulos-1-ylamino)methylideneamino]-1-(5-phosphoribosyl)imidazole-4-carboxamide | cytosol | 5.3.1.16 | WP_036542569.1 | -
Imidazole-glycerol-3-phosphate synthase | L-Glutamine + 5-[(5-phospho-1-deoxyribulos-1-ylamino)methylideneamino]-1-(5-phosphoribosyl)imidazole-4-carboxamide → 5-Amino-1-(5-Phospho-D-ribosyl)imidazole-4-carboxamide + D-erythro-1-(Imidazol-4-yl)glycerol 3-phosphate + L-Glutamate + H+ | cytosol | 4.1.3.- | WP_036542242.1 and WP_036542245.1 | -
Imidazoleglycerol-phosphate dehydratase | D-erythro-1-(Imidazol-4-yl)glycerol 3-phosphate → H2O + 3-(Imidazol-4-yl)-2-oxopropyl phosphate | cytosol | 4.2.1.19 | WP_036542570.1 | -